Peptidoglycan recycling in Pelistega indica

Class: Cell wall biogenesis. Proteins placed by automatic annotation (unreviewed entries).

Member: anhydro-N-acetylmuramic acid kinase (EC 2.7.1.170). Genes: anmK (V757_12405, V8FSE2)
  1,6-anhydro-N-acetyl-beta-muramate + ATP + H2O = N-acetyl-D-muramate 6-phosphate + ADP + H(+) [RHEA:24952]
Member: UDP-N-acetylmuramate L-alanyl-gamma-D-glutamyl-meso-2,6-diaminoheptanedioate ligase (EC 6.3.2.45). Genes: mpl (V757_05830, V8G7S3)
  UDP-N-acetyl-alpha-D-muramate + L-alanyl-gamma-D-glutamyl-meso-2,6-diaminopimelate + ATP = UDP-N-acetyl-alpha-D-muramoyl-L-alanyl-gamma-D-glutamyl-meso-2,6-diaminopimelate + ADP + phosphate + H(+) [RHEA:29563]
Other members. Genes: nagZ (V757_00480, V8G971)
